One subsystem of EMBL GEMs Leifsonia rubra CMS 76R, a genome-scale metabolic model of Leifsonia rubra CMS 76R: 19 reactions and 14 genes.
The model file names no subsystems; reactions are grouped by the subsystem or pathway that their identifiers have in BiGG, VMH, KEGG or MetaCyc, so a group may be only a fragment of its pathway.

reaction | equation | compartment | EC | gene rule | PMID
3-hydroxyisobutyryl-CoA hydrolase | H2O + (S)-3-Hydroxyisobutyryl-CoA => Coenzyme A + H+ + 3-Hydroxy-2-methylpropanoate | cytosol | 3.1.2.4 | - | -
3-hydroxyisobutyrate dehydrogenase | Nicotinamide adenine dinucleotide + 3-Hydroxy-2-methylpropanoate => H+ + Nicotinamide adenine dinucleotide - reduced + (S)-Methylmalonate semialdehyde | cytosol | 1.1.1.35 | WP_084528236.1 | -
Acetolactate synthase | H+ + 2 Pyruvate => (S)-2-Acetolactate + CO2 | cytosol | 2.2.1.6 | WP_021808204.1 and WP_021808205.1 | -
Ketol-acid reductoisomerase (2,3-dihydroxy-3-methylbutanoate) | (R)-2,3-Dihydroxy-3-methylbutanoate + Nicotinamide adenine dinucleotide phosphate <=> (S)-2-Acetolactate + H+ + Nicotinamide adenine dinucleotide phosphate - reduced | cytosol | 1.1.1.86 | WP_021808206.1 | -
Acyl CoA dehydrogenase  isobutyryl CoA | O2 + 2 Isobutyryl-CoA => 2 H2O + 2 2-Methylprop-2-enoyl-CoA | cytosol | 1.3.99.2 | WP_021808887.1 or WP_021809915.1 | -
Dihydroxy-acid dehydratase (2,3-dihydroxy-3-methylbutanoate) | (R)-2,3-Dihydroxy-3-methylbutanoate => 3-Methyl-2-oxobutanoate + H2O | cytosol | 4.2.1.9 | WP_021808203.1 | -
2-isopropylmalate synthase | 3-Methyl-2-oxobutanoate + Acetyl-CoA + H2O => 3-Carboxy-3-hydroxy-4-methylpentanoate + Coenzyme A + H+ | cytosol | 2.3.3.13 | WP_021809006.1 | -
2-isopropylmalate hydratase | 2-Isopropylmaleate + H2O <=> 3-Carboxy-3-hydroxy-4-methylpentanoate | cytosol | 4.2.1.33 | WP_021808757.1 and WP_021808758.1 | -
Valine dehydrogenase | H2O + Nicotinamide adenine dinucleotide + L-Valine <=> 3-Methyl-2-oxobutanoate + H+ + Nicotinamide adenine dinucleotide - reduced + Ammonium | cytosol | 1.4.1.23, 1.4.1.9 | WP_051377104.1 | -
Valine transaminase | 2-Oxoglutarate + L-Valine <=> 3-Methyl-2-oxobutanoate + L-Glutamate | cytosol | 2.6.1.6 | WP_021808213.1 | -
Isoleucine transaminase | 2-Oxoglutarate + L-Isoleucine <=> (S)-3-Methyl-2-oxopentanoate + L-Glutamate | cytosol | 2.6.1.42 | WP_021808213.1 | -
Leucine transaminase | 2-Oxoglutarate + L-Leucine <=> 4-Methyl-2-oxopentanoate + L-Glutamate | cytosol | 2.6.1.67 | WP_021808213.1 | -
L leucine dehydrogenase | H2O + L-Leucine + Nicotinamide adenine dinucleotide <=> 4-Methyl-2-oxopentanoate + H+ + Nicotinamide adenine dinucleotide - reduced + Ammonium | cytosol | 1.4.1.9 | WP_051377104.1 | -
3-isopropylmalate dehydrogenase | 3-Carboxy-2-hydroxy-4-methylpentanoate + Nicotinamide adenine dinucleotide => 3-Carboxy-4-methyl-2-oxopentanoate + H+ + Nicotinamide adenine dinucleotide - reduced | cytosol | 1.1.1.85 | WP_021808212.1 | -
2-Oxo-4-methyl-3-carboxypentanoate decarboxylation | 3-Carboxy-4-methyl-2-oxopentanoate + H+ => 4-Methyl-2-oxopentanoate + CO2 | cytosol | 1.1.1.85 | none (spontaneous) | -
3-isopropylmalate dehydratase | 3-Carboxy-2-hydroxy-4-methylpentanoate <=> 2-Isopropylmaleate + H2O | cytosol | 4.2.1.33 | WP_021808757.1 and WP_021808758.1 | -
L-threonine deaminase | L-Threonine => 2-Oxobutanoate + Ammonium | cytosol | 4.3.1.19 | WP_051377354.1 | -
2-aceto-2-hydroxybutanoate synthase | 2-Oxobutanoate + H+ + Pyruvate => (S)-2-Aceto-2-hydroxybutanoate + CO2 | cytosol | 2.2.1.6 | - | -
Ketol-acid reductoisomerase (2-Acetolactate) | (S)-2-Aceto-2-hydroxybutanoate + H+ + Nicotinamide adenine dinucleotide phosphate - reduced <=> (R)-2,3-Dihydroxy-3-methylpentanoate + Nicotinamide adenine dinucleotide phosphate | cytosol | 1.1.1.86 | WP_021808206.1 | -

Genes: WP_021808204.1, WP_021808205.1, WP_021808887.1, WP_021809915.1, WP_021808203.1, WP_084528236.1, WP_021808213.1, WP_021808212.1, WP_021808757.1, WP_021808758.1, WP_021809006.1, WP_021808206.1, WP_051377104.1, WP_051377354.1

Subsystem: Valine, leucine, and isoleucine metabolism